Organism: Marmoricola solisilvae YR1, genome GCF_031656915.1 (Actinomycetota); 6 of 8 orthologous groups of one pathway present.

- CysN, Sulfate adenylyltransferase large subunit (COG2895; EC 2.7.7.4): Q9R13_RS16345 (WP_310962236.1, 421 aa)
  sulfate + ATP + H(+) = adenosine 5'-phosphosulfate + diphosphate
- CysC, Adenylylsulfate kinase (COG0529; EC 2.7.1.25): Q9R13_RS16395 (WP_310962246.1, 393 aa)
  adenosine 5'-phosphosulfate + ATP = 3'-phosphoadenylyl sulfate + ADP + H(+)
- CysH, Phosphoadenylyl sulfate (PAPS) reductase (COG0175; EC 1.8.4.8): Q9R13_RS01170 (WP_310963209.1, 248 aa), Q9R13_RS02550 (WP_310963482.1, 678 aa), Q9R13_RS16350 (WP_310962237.1, 304 aa)
  [thioredoxin]-disulfide + sulfite + adenosine 3',5'-bisphosphate + 2 H(+) = [thioredoxin]-dithiol + 3'-phosphoadenylyl sulfate
- CysI, Sulfite reductase beta subunit (hemoprotein) (COG0155; EC 1.8.1.2): Q9R13_RS01175 (WP_310963210.1, 576 aa), Q9R13_RS10805 (WP_310961189.1, 282 aa)
  hydrogen sulfide + 3 NADP(+) + 3 H2O = sulfite + 3 NADPH + 4 H(+)
- CysE, Serine acetyltransferase (COG1045; EC 2.3.1.30): Q9R13_RS16095 (WP_310962187.1, 197 aa)
  L-serine + acetyl-CoA = O-acetyl-L-serine + CoA
- CysK, Cysteine synthase (COG0031; EC 2.5.1.47): Q9R13_RS06725 (WP_310964293.1, 320 aa), Q9R13_RS09825 (WP_310964944.1, 474 aa), Q9R13_RS11950 (WP_310961406.1, 374 aa)
  O-acetyl-L-serine + hydrogen sulfide = L-cysteine + acetate
Not found in this genome: MET3 (COG2046), CysJ (COG0369)

Pathway or system: Cysteine biosynthesis.
